# Secondary metabolism > phenolics > flavonoid biosynthesis > flavonol glycosides > flavonol-3-O-rhamnosyltransferase

Organism: Arabidopsis thaliana
Source: MapMan bin assignment (MapMan store resource 532)

Genes assigned to this bin (4):
- AT5G17040 (UDP-Glycosyltransferase superfamily protein)
- UGT78D1 (UDP-glucosyl transferase 78D1)
- UGT78D2 (UDP-glucosyl transferase 78D2)
- UGT78D3 (UDP-glucosyl transferase 78D3)

Identifier: 9.2.2.7.2
Parent bin: Secondary metabolism > phenolics > flavonoid biosynthesis > flavonol glycosides
